# Fluorobenzoate degradation - Aquabacterium olei
KEGG pathway aon00364
Organism: Aquabacterium olei (Prokaryotes > Bacteria > Betaproteobacteria > Aquabacterium)
The steps and any description are KEGG's general ones. This genome's genes are matched to them by orthology.
Class: Metabolism > Xenobiotics biodegradation and metabolism

Reactions:
- 2-Fluorobenzoate => 2-Fluorocyclohexadiene-cis,cis-1,2-diol-1-carboxylate. 2-Fluorobenzoate + NADH + H+ + Oxygen <=> 2-Fluorocyclohexadiene-cis,cis-1,2-diol-1-carboxylate + NAD+ (R08100, EC 1.14.12.10). Catalysed by benzoate/toluate 1,2-dioxygenase subunit alpha: benA (DEH84_15060); benzoate/toluate 1,2-dioxygenase subunit beta: benB (DEH84_15065); benzoate/toluate 1,2-dioxygenase reductase component: DEH84_15070.
- 2-Fluorobenzoate => 6-Fluorocyclohexadiene-cis,cis-1,2-diol-1-carboxylate. 2-Fluorobenzoate + NADH + H+ + Oxygen <=> 6-Fluorocyclohexadiene-cis,cis-1,2-diol-1-carboxylate + NAD+ (R08101, EC 1.14.12.10). Catalysed by benzoate/toluate 1,2-dioxygenase subunit alpha: benA; benzoate/toluate 1,2-dioxygenase subunit beta: benB; benzoate/toluate 1,2-dioxygenase reductase component: DEH84_15070.
- 3-Fluorocatechol => 2-Fluoro-cis,cis-muconate. 3-Fluorocatechol + Oxygen <=> 2-Fluoro-cis,cis-muconate (R08114, EC 1.13.11.1). Catalysed by catechol 1,2-dioxygenase: DEH84_02745, catA (DEH84_15055).
- 5-Fluoromuconolactone => 2-Maleylacetate. 5-Fluoromuconolactone + H2O <=> 2-Maleylacetate + Hydrofluoric acid (R08120, EC 3.1.1.45). Catalysed by carboxymethylenebutenolidase: DEH84_14640.
- 4-Fluorocatechol => 3-Fluoro-cis,cis-muconate. 4-Fluorocatechol + Oxygen <=> 3-Fluoro-cis,cis-muconate (R08115, EC 1.13.11.1). Catalysed by catechol 1,2-dioxygenase: DEH84_02745, catA.
- 3-Fluoro-cis,cis-muconate <=> 4-Fluoromuconolactone (R08116, EC 5.5.1.1). Catalysed by muconate cycloisomerase: DEH84_02735.
- 4-Fluoromuconolactone => 2-Maleylacetate. 4-Fluoromuconolactone + H2O <=> 2-Maleylacetate + Hydrofluoric acid (R08121, EC 3.1.1.45). Catalysed by carboxymethylenebutenolidase: DEH84_14640.
- 3-Fluorobenzoate => 3-Fluorocyclohexadiene-cis,cis-1,2-diol-1-carboxylate. 3-Fluorobenzoate + NADH + Oxygen + H+ <=> 3-Fluorocyclohexadiene-cis,cis-1,2-diol-1-carboxylate + NAD+ (R08108, EC 1.14.12.10). Catalysed by benzoate/toluate 1,2-dioxygenase subunit alpha: benA; benzoate/toluate 1,2-dioxygenase subunit beta: benB; benzoate/toluate 1,2-dioxygenase reductase component: DEH84_15070.
- 3-Fluorocyclohexadiene-cis,cis-1,2-diol-1-carboxylate => 3-Fluorocatechol. 3-Fluorocyclohexadiene-cis,cis-1,2-diol-1-carboxylate + NAD+ <=> 3-Fluorocatechol + NADH + CO2 + H+ (R08111, EC 1.3.1.25). Catalysed by dihydroxycyclohexadiene carboxylate dehydrogenase: DEH84_15075.
- 3-Fluorobenzoate => 5-Fluorocyclohexadiene-cis,cis-1,2-diol-1-carboxylate. 3-Fluorobenzoate + NADH + H+ + Oxygen <=> 5-Fluorocyclohexadiene-cis,cis-1,2-diol-1-carboxylate + NAD+ (R08109, EC 1.14.12.10). Catalysed by benzoate/toluate 1,2-dioxygenase subunit alpha: benA; benzoate/toluate 1,2-dioxygenase subunit beta: benB; benzoate/toluate 1,2-dioxygenase reductase component: DEH84_15070.
- 5-Fluorocyclohexadiene-cis,cis-1,2-diol-1-carboxylate => 4-Fluorocatechol. 5-Fluorocyclohexadiene-cis,cis-1,2-diol-1-carboxylate + NAD+ <=> 4-Fluorocatechol + NADH + CO2 + H+ (R08112, EC 1.3.1.25). Catalysed by dihydroxycyclohexadiene carboxylate dehydrogenase: DEH84_15075.
- 4-Fluorobenzoate => 4-Fluorocyclohexadiene-cis,cis-1,2-diol-1-carboxylate. 4-Fluorobenzoate + NADH + H+ + Oxygen <=> 4-Fluorocyclohexadiene-cis,cis-1,2-diol-1-carboxylate + NAD+ (R08110, EC 1.14.12.10). Catalysed by benzoate/toluate 1,2-dioxygenase subunit alpha: benA; benzoate/toluate 1,2-dioxygenase subunit beta: benB; benzoate/toluate 1,2-dioxygenase reductase component: DEH84_15070.
- 4-Fluorocyclohexadiene-cis,cis-1,2-diol-1-carboxylate => 4-Fluorocatechol. 4-Fluorocyclohexadiene-cis,cis-1,2-diol-1-carboxylate + NAD+ <=> 4-Fluorocatechol + NADH + CO2 + H+ (R08113, EC 1.3.1.25). Catalysed by dihydroxycyclohexadiene carboxylate dehydrogenase: DEH84_15075.
